Purine and Pyrimidine Biosynthesis in Legionella maceachernii ATCC 35300
Subsystem of EMBL GEMs Legionella maceachernii ATCC 35300, a genome-scale metabolic model of Legionella maceachernii ATCC 35300. It holds 22 reactions and 21 genes.
The model file names no subsystems; reactions are grouped by the subsystem or pathway that their identifiers have in BiGG, VMH, KEGG or MetaCyc, so a group may be only a fragment of its pathway.

1. Aspartate carbamoyltransferase (ASPCT), EC 2.1.3.2
   L-Aspartate + Carbamoyl phosphate => N-Carbamoyl-L-aspartate + H+ + Phosphate  (cytosol)
   Genes: WP_058453328.1

2. Dihydroorotase (DHORTS), EC 3.5.2.3
   (S)-Dihydroorotate + H2O <=> N-Carbamoyl-L-aspartate + H+  (cytosol)
   Genes: WP_058453733.1

3. CTP synthase (glutamine) (CTPS2), EC 6.3.4.2
   ATP + L-Glutamine + H2O + UTP => ADP + CTP + L-Glutamate + 2 H+ + Phosphate  (cytosol)
   Genes: WP_058452938.1

4. Dihydoorotic acid dehydrogenase (quinone8) (DHORD2)
   (S)-Dihydroorotate + Ubiquinone-8 => Orotate + Ubiquinol-8  (cytosol)
   Genes: WP_058452239.1

5. Orotate phosphoribosyltransferase (ORPT), EC 2.4.2.10
   Orotidine 5'-phosphate + Diphosphate <=> Orotate + 5-Phospho-alpha-D-ribose 1-diphosphate  (cytosol)
   Genes: WP_058450942.1 or WP_058453220.1

6. Glutamine phosphoribosyldiphosphate amidotransferase (GLUPRT), EC 2.4.2.14
   L-Glutamine + H2O + 5-Phospho-alpha-D-ribose 1-diphosphate => L-Glutamate + Diphosphate + 5-Phospho-beta-D-ribosylamine  (cytosol)
   Genes: WP_058452158.1

7. Phosphoribosylglycinamide synthase (PRAGSr), EC 6.3.4.13
   ATP + Glycine + 5-Phospho-beta-D-ribosylamine <=> ADP + N1-(5-Phospho-D-ribosyl)glycinamide + H+ + Phosphate  (cytosol)
   Genes: WP_058452157.1

8. Phosphoribosylglycinamide formyltransferase (GARFT), EC 2.1.2.2
   10-Formyltetrahydrofolate + N1-(5-Phospho-D-ribosyl)glycinamide <=> N2-Formyl-N1-(5-phospho-D-ribosyl)glycinamide + H+ + 5,6,7,8-Tetrahydrofolate  (cytosol)
   Genes: WP_058452156.1

9. Phosphoribosylformylglycinamidine synthase (PRFGS), EC 6.3.5.3
   ATP + N2-Formyl-N1-(5-phospho-D-ribosyl)glycinamide + L-Glutamine + H2O => ADP + 2-(Formamido)-N1-(5-phospho-D-ribosyl)acetamidine + L-Glutamate + H+ + Phosphate  (cytosol)
   Genes: WP_058452160.1 or WP_058452162.1

10. Phosphoribosylaminoimidazole synthase (PRAIS), EC 6.3.3.1
   ATP + 2-(Formamido)-N1-(5-phospho-D-ribosyl)acetamidine => ADP + 5-amino-1-(5-phospho-D-ribosyl)imidazole + 2 H+ + Phosphate  (cytosol)
   Genes: WP_058452161.1

11. Phosphoribosylaminoimidazolecarboxamide formyltransferase (AICART), EC 2.1.2.3
   10-Formyltetrahydrofolate + 5-Amino-1-(5-Phospho-D-ribosyl)imidazole-4-carboxamide <=> 5-Formamido-1-(5-phospho-D-ribosyl)imidazole-4-carboxamide + 5,6,7,8-Tetrahydrofolate  (cytosol)
   Genes: WP_058453524.1

12. IMP cyclohydrolase (IMPC), EC 3.5.4.10
   H2O + IMP <=> 5-Formamido-1-(5-phospho-D-ribosyl)imidazole-4-carboxamide  (cytosol)
   Genes: WP_058453524.1

13. Dihydroorotic acid (menaquinone-8) (DHORD5)
   (S)-Dihydroorotate + Menaquinone 8 => Menaquinol 8 + Orotate  (cytosol)
   Genes: WP_058452239.1

14. Dihydoorotic acid dehydrogenase  irreversible (DHORDi), EC 1.3.99.11
   (S)-Dihydroorotate + O2 => Hydrogen peroxide + Orotate  (cytosol)
   Genes: WP_058452239.1

15. Orotidine-5'-phosphate decarboxylase (OMPDC), EC 4.1.1.23
   H+ + Orotidine 5'-phosphate => CO2 + UMP  (cytosol)
   Genes: WP_058451315.1

16. Phosphoribosylaminoimidazolesuccinocarboxamide synthase (PRASCSi), EC 6.3.2.6
   5-amino-1-(5-phospho-D-ribosyl)imidazole-4-carboxylate + L-Aspartate + ATP => (S)-2-[5-Amino-1-(5-phospho-D-ribosyl)imidazole-4-carboxamido]succinate + ADP + H+ + Phosphate  (cytosol)
   Genes: WP_058452159.1

17. Adenylosuccinate lyase (ADSL2r), EC 4.3.2.2
   (S)-2-[5-Amino-1-(5-phospho-D-ribosyl)imidazole-4-carboxamido]succinate <=> 5-Amino-1-(5-Phospho-D-ribosyl)imidazole-4-carboxamide + Fumarate  (cytosol)
   Genes: WP_058451046.1

18. Adenylsuccinate lyase (ADSL1r), EC 4.3.2.2
   N6-(1,2-Dicarboxyethyl)-AMP <=> AMP + Fumarate  (cytosol)
   Genes: WP_058451046.1

19. Adenylosuccinate synthase (ADSS), EC 6.3.4.4
   L-Aspartate + GTP + IMP => N6-(1,2-Dicarboxyethyl)-AMP + GDP + 2 H+ + Phosphate  (cytosol)
   Genes: WP_058453551.1

20. GMP reductase (GMPR), EC 1.7.1.7
   GMP + 2 H+ + NADPH => IMP + NADP+ + Ammonium  (cytosol)
   Genes: WP_058451011.1

21. IMP dehydrogenase (IMPD), EC 1.1.1.205
   H2O + IMP + NAD+ => H+ + NADH + Xanthosine 5'-phosphate  (cytosol)
   Genes: WP_058451011.1 or WP_058451383.1 or WP_058451508.1

22. GMP synthase (GMPS2), EC 6.3.5.2
   ATP + L-Glutamine + H2O + Xanthosine 5'-phosphate => AMP + L-Glutamate + GMP + 2 H+ + Diphosphate  (cytosol)
   Genes: WP_058451384.1